# Protein biosynthesis > ribosome biogenesis > large ribosomal subunit (LSU) > LSU processome > pre-60S ribosomal subunit nuclear assembly > assembly factor (SSF1)

Organism: Ceratophyllum demersum
Source: MapMan bin assignment (PLAZA 5.0)

Genes assigned to this bin (1):
- CDE09G1083

Identifier: 17.1.2.2.1.1
Parent bin: Protein biosynthesis > ribosome biogenesis > large ribosomal subunit (LSU) > LSU processome > pre-60S ribosomal subunit nuclear assembly
